Ubiquinone and other terpenoid-quinone biosynthesis - Prevotella melaninogenica
KEGG pathway pmz00130
Organism: Prevotella melaninogenica (Prokaryotes > Bacteria > Bacteroidota > Prevotella)
Projected from a reference pathway through KEGG orthologs, so not all of it need apply to this organism.
Class: Metabolism > Metabolism of cofactors and vitamins

[Menaquinone biosynthesis, chorismate (+ polyprenyl-PP) => menaquinol (module M00116, partly present)]
1. Chorismate <=> Isochorismate (R01717, EC 5.4.4.2). Catalysed by isochorismate synthase: HMPREF0659_A6048.
2. Isochorismate => 2-Succinyl-5-enolpyruvyl-6-hydroxy-3-cyclohexene-1-carboxylate. Isochorismate + 2-Oxoglutarate <=> 2-Succinyl-5-enolpyruvyl-6-hydroxy-3-cyclohexene-1-carboxylate + CO2 (R08165, EC 2.2.1.9). Catalysed by 2-succinyl-5-enolpyruvyl-6-hydroxy-3-cyclohexene-1-carboxylate synthase: menD (HMPREF0659_A6049).
3. 2-Succinyl-5-enolpyruvyl-6-hydroxy-3-cyclohexene-1-carboxylate => (1R,6R)-6-Hydroxy-2-succinylcyclohexa-2,4-diene-1-carboxylate. Reaction R08166. No gene is listed for this step.
4. (1R,6R)-6-Hydroxy-2-succinylcyclohexa-2,4-diene-1-carboxylate => 2-Succinylbenzoate. 2-Succinylbenzoate + H2O <=> (1R,6R)-6-Hydroxy-2-succinylcyclohexa-2,4-diene-1-carboxylate (R04031, EC 4.2.1.113). Catalysed by o-succinylbenzoate synthase: menC (HMPREF0659_A6052).
5. 2-Succinylbenzoate => 2-Succinylbenzoyl-CoA. ATP + 2-Succinylbenzoate + CoA <=> AMP + Diphosphate + 2-Succinylbenzoyl-CoA (R04030, EC 6.2.1.26). Catalysed by o-succinylbenzoate---CoA ligase: HMPREF0659_A6053.
6. 2-Succinylbenzoyl-CoA <=> 1,4-Dihydroxy-2-naphthoyl-CoA. 2-Succinylbenzoyl-CoA <=> 1,4-Dihydroxy-2-naphthoyl-CoA + H2O (R07263, EC 4.1.3.36). Catalysed by naphthoate synthase: menB (HMPREF0659_A6050).
7. 1,4-Dihydroxy-2-naphthoyl-CoA => 1,4-Dihydroxy-2-naphthoate. Reaction R07262. No gene is listed for this step.
8. 1,4-Dihydroxy-2-naphthoate + all-trans-Polyprenyl diphosphate => Demethylmenaquinol. all-trans-Polyprenyl diphosphate + 1,4-Dihydroxy-2-naphthoate <=> Demethylmenaquinol + Diphosphate + CO2 (R10757, EC 2.5.1.74). Catalysed by 1,4-dihydroxy-2-naphthoate polyprenyltransferase: menA (HMPREF0659_A7120).
9. Demethylmenaquinol => Menaquinol. Demethylmenaquinol + S-Adenosyl-L-methionine <=> Menaquinol + S-Adenosyl-L-homocysteine (R09736, EC 2.1.1.163). Catalysed by demethylmenaquinone methyltransferase / 2-methoxy-6-polyprenyl-1,4-benzoquinol methylase: ubiE (HMPREF0659_A6715).

[Further reactions]
2-Methoxy-6-all-trans-polyprenyl-1,4-benzoquinol => 5-Methoxy-2-methyl-3-(all-trans-polyprenyl)benzene-1,4-diol. S-Adenosyl-L-methionine + 2-Methoxy-6-all-trans-polyprenyl-1,4-benzoquinol <=> S-Adenosyl-L-homocysteine + 5-Methoxy-2-methyl-3-(all-trans-polyprenyl)benzene-1,4-diol (R09737, EC 2.1.1.201). Catalysed by demethylmenaquinone methyltransferase / 2-methoxy-6-polyprenyl-1,4-benzoquinol methylase: ubiE.
2-Polyprenyl-6-methoxy-1,4-benzoquinone + S-Adenosyl-L-methionine <=> 2-Polyprenyl-3-methyl-6-methoxy-1,4-benzoquinone + S-Adenosyl-L-homocysteine (R08774). Catalysed by demethylmenaquinone methyltransferase / 2-methoxy-6-polyprenyl-1,4-benzoquinol methylase: ubiE.
